L-lysine biosynthesis via DAP pathway in Manganibacter manganicus

Class: Amino-acid biosynthesis. Proteins placed by automatic annotation (unreviewed entries).

Sub-pathway: (S)-tetrahydrodipicolinate from L-aspartate
Step 2 of 4: aspartate-semialdehyde dehydrogenase (EC 1.2.1.11). Genes: asd (BFN67_10535, A0A1V8RVM1)
  L-aspartate 4-semialdehyde + phosphate + NADP(+) = 4-phospho-L-aspartate + NADPH + H(+) [RHEA:24284]
Step 3 of 4: 4-hydroxy-tetrahydrodipicolinate synthase (EC 4.3.3.7). Genes: dapA (BFN67_08210, A0A1V8RK77), dapA (BFN67_17995, A0A1V8RQL4)
  L-aspartate 4-semialdehyde + pyruvate = (2S,4S)-4-hydroxy-2,3,4,5-tetrahydrodipicolinate + H2O + H(+) [RHEA:34171]
Step 4 of 4: 4-hydroxy-tetrahydrodipicolinate reductase (EC 1.17.1.8). Genes: dapB (BFN67_14465, A0A1V8RT46)
  (S)-2,3,4,5-tetrahydrodipicolinate + NAD(+) + H2O = (2S,4S)-4-hydroxy-2,3,4,5-tetrahydrodipicolinate + NADH + H(+) [RHEA:35323]
  (S)-2,3,4,5-tetrahydrodipicolinate + NADP(+) + H2O = (2S,4S)-4-hydroxy-2,3,4,5-tetrahydrodipicolinate + NADPH + H(+) [RHEA:35331]

Sub-pathway: LL-2,6-diaminopimelate from (S)-tetrahydrodipicolinate (succinylase route)
Step 1 of 3: 2,3,4,5-tetrahydropyridine-2,6-dicarboxylate N-succinyltransferase (EC 2.3.1.117). Genes: dapD (BFN67_07360, A0A1V8RKS3)
  (S)-2,3,4,5-tetrahydrodipicolinate + succinyl-CoA + H2O = (S)-2-succinylamino-6-oxoheptanedioate + CoA [RHEA:17325]
Step 3 of 3: succinyl-diaminopimelate desuccinylase (EC 3.5.1.18). Genes: dapE (BFN67_07350, A0A1V8RKR6)
  N-succinyl-(2S,6S)-2,6-diaminopimelate + H2O = (2S,6S)-2,6-diaminopimelate + succinate [RHEA:22608]

Sub-pathway: DL-2,6-diaminopimelate from LL-2,6-diaminopimelate
Step 1 of 1: diaminopimelate epimerase (EC 5.1.1.7). Genes: dapF (BFN67_02430, A0A1V8RS46), dapF (BFN67_10370, A0A1V8RVJ2)
  (2S,6S)-2,6-diaminopimelate = meso-2,6-diaminopimelate [RHEA:15393]

Sub-pathway: L-lysine from DL-2,6-diaminopimelate
Step 1 of 1: diaminopimelate decarboxylase (EC 4.1.1.20). Genes: lysA (BFN67_15510, A0A1V8RSU6)
  meso-2,6-diaminopimelate + H(+) = L-lysine + CO2 [RHEA:15101]
